# RNA processing > RNA modification > tRNA methylation > tRNA cytidine-methyltransferase (TRM4)

Organism: Triticum aestivum
Source: MapMan bin assignment (PLAZA 5.0)

Genes assigned to this bin (6):
LOC123095993, LOC123090971, LOC123086996, LOC123121800, LOC123112276, LOC123104052

Identifier: 16.5.7.9
Parent bin: RNA processing > RNA modification > tRNA methylation
